# Protein biosynthesis > aminoacyl-tRNA synthetase activities > glutamine-tRNA ligase

Organism: Gossypium hirsutum
Source: MapMan bin assignment (PLAZA 5.0)

Genes assigned to this bin (2):
- Gohir.A05G321600
- Gohir.D05G323900

Identifier: 17.2.6
Parent bin: Protein biosynthesis > aminoacyl-tRNA synthetase activities
